One subsystem of Path2Models BMID000000142843, a genome-scale metabolic model of Burkholderia multivorans (strain ATCC 17616 / 249): 2 reactions and 4 genes.
The model assigns no subsystems; reactions are grouped by the KEGG pathway of their KEGG reaction, so a group may be only a fragment of its pathway. Arrows are two-way because the pipeline did not curate directions.

- H2O + penicillin ⇌ penicilloic acid in the intracellular. Penicillin hydrolase (EC 3.5.2.6), encoded by BMULJ_04456 or BMULJ_04828 or BMULJ_05519.
- CoA + L-2-aminoadipate + penicillin ⇌ isopenicillin N(1-) + H2O + acyl-CoA in the intracellular. Acyl-CoA:isopenicillin N N-acyltransferase (EC 2.3.1.164), encoded by BMULJ_04009.

Subsystem: Penicillin and cephalosporin biosynthesis